One subsystem of EMBL GEMs Bartonella rochalimae ATCC BAA 1498, a genome-scale metabolic model of Bartonella rochalimae ATCC BAA 1498: 53 reactions and 27 genes.
The model file names no subsystems; reactions are grouped by the subsystem or pathway that their identifiers have in BiGG, VMH, KEGG or MetaCyc, so a group may be only a fragment of its pathway.

1. Adenylate kinase, EC 2.7.4.3
   AMP + ATP <-> 2 ADP  (cytosol)
   Genes: WP_035006051.1

2. Adentylate kinase (GTP), EC 2.7.4.4
   AMP + GTP <-> ADP + GDP  (cytosol)
   Genes: WP_035006051.1

3. Adenosine kinase, EC 2.7.1.74
   Adenosine + ATP -> ADP + AMP + H+  (cytosol)
   Genes: WP_035006051.1

4. ADPribose diphosphatase, EC 3.6.1.13
   ADPribose + H2O -> AMP + 2 H+ + Alpha-D-Ribose 5-phosphate  (cytosol)
   Genes: WP_035006710.1

5. ATP amine hydrolysis (spontaneous), EC 3.5.4.18
   ATP + H+ + H2O -> ITP + Ammonium  (cytosol)
   Genes: none (spontaneous)

6. Adentylate kinase (ITP)
   AMP + ITP <-> ADP + IDP  (cytosol)
   Genes: WP_035006051.1

7. Nucleoside triphosphate pyrophosphorylase (itp), EC 3.6.1.8
   H2O + ITP -> H+ + IMP + Diphosphate  (cytosol)
   Genes: WP_035005960.1 or WP_035006363.1

8. Cytosine deaminase, EC 3.5.4.1
   Cytosine + H+ + H2O -> Ammonium + Uracil  (cytosol)
   Genes: WP_035005656.1

9. Pyrimidine-nucleoside phosphorylase (uracil), EC 2.4.2.3
   Phosphate + Uridine <-> Alpha-D-Ribose 1-phosphate + Uracil  (cytosol)

10. Purine-nucleoside phosphorylase (Adenosine), EC 2.4.2.1
   Adenosine + Phosphate <-> Adenine + Alpha-D-Ribose 1-phosphate  (cytosol)

11. Uracil phosphoribosyltransferase, EC 2.4.2.9
   5-Phospho-alpha-D-ribose 1-diphosphate + Uracil -> Diphosphate + UMP  (cytosol)

12. UMP kinase, EC 2.7.4.4
   ATP + UMP <-> ADP + UDP  (cytosol)
   Genes: WP_035005503.1 or WP_035005994.1

13. Cytidylate kinase (CMP), EC 2.7.4.25
   ATP + CMP <-> ADP + CDP  (cytosol)
   Genes: WP_035005503.1

14. Nucleoside-diphosphate kinase (ATP:CDP), EC 2.7.4.6
   ATP + CDP <-> ADP + CTP  (cytosol)
   Genes: WP_035006051.1 or WP_035007287.1

15. Nucleoside triphosphate pyrophosphorylase (ctp), EC 3.6.1.8
   CTP + H2O -> CMP + H+ + Diphosphate  (cytosol)
   Genes: WP_035005960.1 or WP_035006710.1

16. Ribonucleoside-diphosphate reductase (CDP), EC 1.17.4.1
   CDP + Reduced thioredoxin -> DCDP + H2O + Oxidized thioredoxin  (cytosol)
   Genes: WP_035006390.1 or (WP_035006270.1 and WP_035006271.1)

17. Cytidylate kinase (dCMP), EC 2.7.4.25
   ATP + DCMP <-> ADP + DCDP  (cytosol)
   Genes: WP_035005503.1

18. Nucleoside-diphosphate kinase (ATP:dCDP), EC 2.7.4.6
   ATP + DCDP <-> ADP + DCTP  (cytosol)
   Genes: WP_035006051.1 or WP_035007287.1

19. DCTP deaminase, EC 3.5.4.13
   DCTP + H+ + H2O -> DUTP + Ammonium  (cytosol)
   Genes: WP_035005670.1

20. DUTP diphosphatase, EC 3.6.1.23
   DUTP + H2O -> DUMP + H+ + Diphosphate  (cytosol)
   Genes: WP_035005960.1 or WP_035006576.1

21. Thymidylate synthase, EC 2.1.1.45
   DUMP + 5,10-Methylenetetrahydrofolate -> 7,8-Dihydrofolate + DTMP  (cytosol)
   Genes: WP_035006155.1

22. DTMP kinase, EC 2.7.4.9
   ATP + DTMP <-> ADP + DTDP  (cytosol)
   Genes: WP_035005788.1

23. Nucleoside-diphosphate kinase (ATP:dTDP), EC 2.7.4.6
   ATP + DTDP <-> ADP + DTTP  (cytosol)
   Genes: WP_035006051.1 or WP_035007287.1

24. Nucleoside triphosphate pyrophosphorylase (dttp), EC 3.6.1.19
   DTTP + H2O -> DTMP + H+ + Diphosphate  (cytosol)
   Genes: WP_035005960.1

25. Uridylate kinase (dUMP), EC 2.7.4.9
   ATP + DUMP <-> ADP + DUDP  (cytosol)
   Genes: WP_035005503.1 or WP_035005994.1

26. Nucleoside-diphosphate kinase (ATP:dUDP), EC 2.7.4.6
   ATP + DUDP <-> ADP + DUTP  (cytosol)
   Genes: WP_035006051.1 or WP_035007287.1

27. Nucleoside triphosphate pyrophosphorylase (dctp), EC 3.6.1.65
   DCTP + H2O -> DCMP + H+ + Diphosphate  (cytosol)
   Genes: WP_035005960.1 or WP_035006710.1

28. Ribonucleoside-diphosphate reductase (CDP) (glutaredoxin)
   CDP + Glutaredoxin (reduced) -> DCDP + Glutaredoxin (oxidized) + H2O  (cytosol)
   Genes: (WP_035005740.1 and WP_035006270.1 and WP_035006271.1) or (WP_035006247.1 and WP_035006270.1 and WP_035006271.1)

29. Diguanylate cyclase
   2 GTP -> 2 Diphosphate + Cyclic diguanosine monophosphate  (cytosol)
   Genes: WP_035006181.1 or WP_035006357.1 or WP_035006992.1 or WP_035007037.1 or WP_035007038.1 or WP_035007346.1

30. GTP amine hydrolysis (spontaneous)
   GTP + H+ + H2O -> Ammonium + XTP  (cytosol)
   Genes: none (spontaneous)

31. Nucleoside triphosphate pyrophosphorylase (xtp), EC 3.6.1.66
   H2O + XTP -> H+ + Diphosphate + Xanthosine 5'-phosphate  (cytosol)
   Genes: WP_035006363.1

32. Inosine hydrolase, EC 3.2.2.8
   H2O + Inosine -> Hypoxanthine + D-Ribose  (cytosol)

33. Linear diguanylate phosphodiesterase
   H2O + 5-Phosphoguanylyl(3->5)guanosine -> 2 GMP + H+  (cytosol)

34. Guanylate kinase (GMP:ATP), EC 2.7.4.8
   ATP + GMP <-> ADP + GDP  (cytosol)
   Genes: WP_035007269.1

35. Nucleoside-diphosphate kinase (ATP:GDP), EC 2.7.4.6
   ATP + GDP <-> ADP + GTP  (cytosol)
   Genes: WP_035006051.1 or WP_035007287.1

36. Nucleoside-diphosphate kinase (ATP:UDP), EC 2.7.4.6
   ATP + UDP <-> ADP + UTP  (cytosol)
   Genes: WP_035006051.1 or WP_035007287.1

37. Nucleoside triphosphate pyrophosphorylase (utp), EC 3.6.1.8
   H2O + UTP -> H+ + Diphosphate + UMP  (cytosol)
   Genes: WP_035005960.1

38. Nicotinate-nucleotide adenylyltransferase, EC 2.7.7.18
   ATP + H+ + Nicotinate D-ribonucleotide <-> Deamino-NAD+ + Diphosphate  (cytosol)
   Genes: WP_035006712.1

39. Nucleoside triphosphate pyrophosphorylase (gtp), EC 3.6.1.8
   GTP + H2O -> GMP + H+ + Diphosphate  (cytosol)
   Genes: WP_035005960.1 or WP_035006710.1

40. Nucleoside triphosphate pyrophosphorylase (atp), EC 3.6.1.8
   ATP + H2O -> AMP + H+ + Diphosphate  (cytosol)
   Genes: WP_035005960.1

41. Ribonucleoside-diphosphate reductase (ADP), EC 1.17.4.1
   ADP + Reduced thioredoxin -> DADP + H2O + Oxidized thioredoxin  (cytosol)
   Genes: WP_035006390.1

42. Deoxyadenylate kinase, EC 2.7.4.3
   ATP + DAMP <-> ADP + DADP  (cytosol)
   Genes: WP_035006051.1 or WP_035006927.1

43. Nucleoside-diphosphate kinase (ATP:dADP), EC 2.7.4.6
   ATP + DADP <-> ADP + DATP  (cytosol)
   Genes: WP_035006051.1 or WP_035007287.1

44. Nucleoside triphosphate pyrophosphorylase (datp), EC 3.6.1.19
   DATP + H2O -> DAMP + H+ + Diphosphate  (cytosol)
   Genes: WP_035005960.1

45. Ribonucleoside-diphosphate reductase (ADP) (glutaredoxin)
   ADP + Glutaredoxin (reduced) -> DADP + Glutaredoxin (oxidized) + H2O  (cytosol)
   Genes: (WP_035005740.1 and WP_035006270.1 and WP_035006271.1) or (WP_035006247.1 and WP_035006270.1 and WP_035006271.1)

46. Ribonucleoside-diphosphate reductase (GDP), EC 1.17.4.1
   GDP + Reduced thioredoxin -> DGDP + H2O + Oxidized thioredoxin  (cytosol)
   Genes: WP_035006390.1 or (WP_035006270.1 and WP_035006271.1)

47. Deoxyguanylate kinase (dGMP:ATP), EC 2.7.4.8
   ATP + DGMP <-> ADP + DGDP  (cytosol)
   Genes: WP_035007269.1

48. Nucleoside-diphosphate kinase (ATP:dGDP), EC 2.7.4.6
   ATP + DGDP <-> ADP + DGTP  (cytosol)
   Genes: WP_035006051.1 or WP_035007287.1

49. Nucleoside triphosphate pyrophosphorylase (dgtp), EC 3.6.1.19
   DGTP + H2O -> DGMP + H+ + Diphosphate  (cytosol)
   Genes: WP_035005960.1 or WP_035006710.1

50. Nucleoside triphosphate tripolyhydrolase, EC 3.1.5.1
   DGTP + H2O -> Deoxyguanosine + Inorganic triphosphate  (cytosol)
   Genes: WP_035005713.1

51. Ribonucleoside-diphosphate reductase (GDP) (glutaredoxin)
   GDP + Glutaredoxin (reduced) -> DGDP + Glutaredoxin (oxidized) + H2O  (cytosol)
   Genes: (WP_035005740.1 and WP_035006270.1 and WP_035006271.1) or (WP_035006247.1 and WP_035006270.1 and WP_035006271.1)

52. Ribonucleoside-diphosphate reductase (UDP), EC 1.17.4.1
   Reduced thioredoxin + UDP -> DUDP + H2O + Oxidized thioredoxin  (cytosol)
   Genes: WP_035006390.1

53. Ribonucleoside-diphosphate reductase (UDP) (glutaredoxin)
   Glutaredoxin (reduced) + UDP -> DUDP + Glutaredoxin (oxidized) + H2O  (cytosol)
   Genes: (WP_035005740.1 and WP_035006270.1 and WP_035006271.1) or (WP_035006247.1 and WP_035006270.1 and WP_035006271.1)

Genes: WP_035006051.1, WP_035006710.1, WP_035005656.1, WP_035005503.1, WP_035006927.1, WP_035005670.1, WP_035007269.1, WP_035006181.1, WP_035006357.1, WP_035006992.1, WP_035007037.1, WP_035007038.1, WP_035007346.1, WP_035005788.1, WP_035005960.1, WP_035006576.1, WP_035007287.1, WP_035006712.1, WP_035006363.1, WP_035005713.1, WP_035006390.1, WP_035005740.1, WP_035006270.1, WP_035006271.1, WP_035006247.1, WP_035006155.1, WP_035005994.1

Subsystem: Nucleotide Salvage Pathway